Tetrahydrofolate biosynthesis in Candidatus Chlamydia sanziniae

Class: Cofactor biosynthesis. Proteins placed by automatic annotation (unreviewed entries).

Sub-pathway: 2-amino-4-hydroxy-6-hydroxymethyl-7,8-dihydropteridine diphosphate from 7,8-dihydroneopterin triphosphate
Step 3 of 4: dihydroneopterin aldolase (EC 4.1.2.25). Genes: Cs308_0389 (A0A1A9HU88)
  7,8-dihydroneopterin = 6-hydroxymethyl-7,8-dihydropterin + glycolaldehyde [RHEA:10540]

Sub-pathway: 7,8-dihydrofolate from 2-amino-4-hydroxy-6-hydroxymethyl-7,8-dihydropteridine diphosphate and 4-aminobenzoate
Step 1 of 2: dihydropteroate synthase (EC 2.5.1.15). Genes: Cs308_0390 (A0A1A9HVX3)
  (7,8-dihydropterin-6-yl)methyl diphosphate + 4-aminobenzoate = 7,8-dihydropteroate + diphosphate [RHEA:19949]

Not placed at a step:
Other members. Genes: Cs308_0391 (A0A1A9HWU5)
